Ribosome 30S subunit in Candidatus Kinetoplastibacterium desouzaii TCC079E

Genome GCF_000340795.1 (Betaproteobacteria); 21 of 21 orthologous groups present.

- RpsA, Ribosomal protein S1 (COG0539): CDSE_RS02245 (WP_015396386.1, 570 aa)
- RpsB, Ribosomal protein S2 (COG0052): CDSE_RS01710 (WP_015396285.1, 245 aa)
- RpsC, Ribosomal protein S3 (COG0092): CDSE_RS03795 (WP_015396687.1, 265 aa)
- RpsD, Ribosomal protein S4 or related protein (COG0522): CDSE_RS03705 (WP_015396670.1, 207 aa)
- RpsE, Ribosomal protein S5 (COG0098): CDSE_RS03740 (WP_015396676.1, 173 aa)
- RpsF, Ribosomal protein S6 (COG0360): CDSE_RS01995 (WP_015396339.1, 123 aa)
- RpsG, Ribosomal protein S7 (COG0049): CDSE_RS03845 (WP_015396697.1, 156 aa)
- RpsH, Ribosomal protein S8 (COG0096): CDSE_RS03755 (WP_015396679.1, 131 aa)
- RpsI, Ribosomal protein S9 (COG0103): CDSE_RS03200 (WP_015396567.1, 130 aa)
- RpsJ, Ribosomal protein S10 (COG0051): CDSE_RS03830 (WP_015396694.1, 103 aa)
- RpsK, Ribosomal protein S11 (COG0100): CDSE_RS03710 (WP_015396671.1, 133 aa)
- RpsL, Ribosomal protein S12 (COG0048): CDSE_RS03850 (WP_015396698.1, 125 aa)
- RpsM, Ribosomal protein S13 (COG0099): CDSE_RS03715 (WP_015396672.1, 121 aa)
- RpsN, Ribosomal protein S14 (COG0199): CDSE_RS03760 (WP_015396680.1, 101 aa)
- RpsO, Ribosomal protein S15P/S13E (COG0184): CDSE_RS02675 (WP_015396469.1, 89 aa)
- RpsP, Ribosomal protein S16 (COG0228): CDSE_RS02110 (WP_015396361.1, 85 aa)
- RpsQ, Ribosomal protein S17 (COG0186): CDSE_RS03780 (WP_015396684.1, 93 aa)
- RpsR, Ribosomal protein S18 (COG0238): CDSE_RS01985 (WP_015396337.1, 90 aa)
- RpsS, Ribosomal protein S19 (COG0185): CDSE_RS03805 (WP_015396689.1, 91 aa)
- RpsT, Ribosomal protein S20 (COG0268): CDSE_RS01535 (WP_015396250.1, 86 aa)
- RpsU, Ribosomal protein S21 (COG0828): CDSE_RS02030 (WP_015396345.1, 70 aa)
